One subsystem of 1805475.3 (emmamglass/ProbioticsAndWomensHealth), a genome-scale metabolic model of Bacillus massilinigeriensis: 4 reactions and 4 genes.
The model file names no subsystems; reactions are grouped by the subsystem or pathway that their identifiers have in BiGG, VMH, KEGG or MetaCyc, so a group may be only a fragment of its pathway.
Identifiers like bmet:BMMGA3_10625 are KEGG genes, often of other species, which seem to stand in for this genome's matching genes.

- BIOT + ATP => Biotinyl-5-AMP + PPi in the cytosol. Biotin:CoA ligase (AMP-forming) (EC 6.2.1.11, 6.3.4.10, 6.3.4.11), encoded by bmet:BMMGA3_10625 or wci:WS105_0555.
- Apo-[carboxylase] + Biotinyl-5-AMP <=> Holo-[carboxylase] + AMP + 2 H+ in the cytosol. Biotinyl-5'-AMP:apo-[carboxylase] ligase (AMP-forming) (EC 6.3.4.10, 6.3.4.11, 6.3.4.15), encoded by bmet:BMMGA3_10625 or wci:WS105_0555.
- 7-8-Diaminononanoate + ATP + CO2 => Dethiobiotin + ADP + Phosphate + 3 H+ in the cytosol. 7,8-Diaminononanoate:carbon-dioxide cyclo-ligase (EC 6.3.3.3), encoded by sgl:SG1466.
- Malonyl-CoA + S-Adenosyl-L-methionine <=> Malonyl-CoA methyl ester + S-Adenosyl-homocysteine in the cytosol. S-Adenosyl-L-Methionine:Malonyl-Coa O-Methyltransferase (EC 2.1.1.197), encoded by bmet:BMMGA3_07185.

Genes: bmet:BMMGA3_10625, wci:WS105_0555, sgl:SG1466, bmet:BMMGA3_07185

Subsystem: Biotin metabolism